Organism: Arabidopsis thaliana
Source: MapMan bin assignment (PLAZA 5.0)

Genes assigned to this bin (3):
- AT4G32272 (Nucleotide/sugar transporter family protein)
- AT2G14695 (UDP-N-acetylglucosamine/UDP-glucose/GDP-mannose transporter)
- UTr7 (UDP-N-acetylglucosamine (UAA) transporter family)

MapMan bin: Solute transport > carrier-mediated transport > DMT superfamily > NST-TPT group > nucleotide sugar transporter (UTR7)
Identifier: 24.2.1.1.8
Parent bin: Solute transport > carrier-mediated transport > DMT superfamily > NST-TPT group
